Organism: Homo sapiens

Components:
1. UBAP2L (Ubiquitin-associated protein 2-like, UniProt Q14157)
2. UBAP2 (Ubiquitin-associated protein 2, UniProt Q5T6F2)
3. ZNF598 (E3 ubiquitin-protein ligase ZNF598, UniProt Q86UK7)

hu.MAP: huMAP3_09898.1
Evidence: machine learning method evidence used in automatic assertion (ECO:0008004)

Complex: Predicted complex UBAP2-UBAP2L-ZNF598
Complex Portal accession: CPX-18718